MapMan bin: RNA biosynthesis > RNA polymerase II-dependent transcription > transcription co-activation > TFIId complex > component TAF11
Species: Lupinus albus
Database: MapMan bin assignment (PLAZA 5.0)
Identifier: 15.3.4.2.7
Parent bin: RNA biosynthesis > RNA polymerase II-dependent transcription > transcription co-activation > TFIId complex

Genes assigned to this bin (1):
- Lalb_Chr06g0163081
